L-proline degradation into L-glutamate in Pectobacterium fontis

Class: Amino-acid degradation. Proteins placed by automatic annotation (unreviewed entries).

Sub-pathway: L-glutamate from L-proline
Step 2 of 2: L-glutamate gamma-semialdehyde dehydrogenase (EC 1.2.1.88); proline dehydrogenase (EC 1.5.5.2). Genes: putA (OI69_01695, A0A7V8ILU0)
  L-glutamate 5-semialdehyde + NAD(+) + H2O = L-glutamate + NADH + 2 H(+) [RHEA:30235]
  L-proline + a quinone = (S)-1-pyrroline-5-carboxylate + a quinol + H(+) [RHEA:23784]
